Butanoate metabolism - Pseudoprevotella muciniphila
KEGG pathway alq00650
Organism: Pseudoprevotella muciniphila (Prokaryotes > Bacteria > Bacteroidota > Pseudoprevotella)
Genes are placed on KEGG's reference pathway by orthology. The organism may not use every step.
Class: Metabolism > Carbohydrate metabolism

Reactions
  Succinate <=> Fumarate. Quinone + Succinate <=> Hydroquinone + Fumarate (R02164, EC 1.3.5.1). Catalysed by succinate dehydrogenase flavoprotein subunit: C7Y71_006475; succinate dehydrogenase iron-sulfur subunit: C7Y71_006470; succinate dehydrogenase cytochrome b subunit: C7Y71_006480.
  Pyruvate => (S)-2-Acetolactate. (S)-2-Acetolactate + CO2 <=> 2 Pyruvate (R00226, EC 2.2.1.6). Catalysed by acetolactate synthase I/II/III large subunit: ilvB (C7Y71_010905); acetolactate synthase I/III small subunit: ilvN (C7Y71_010910).
  Pyruvate => Acetyl-CoA. 2 Reduced ferredoxin + Acetyl-CoA + CO2 + 2 H+ <=> 2 Oxidized ferredoxin + Pyruvate + CoA (R01196, EC 1.2.7.1, 1.2.7.11). Catalysed by 2-oxoglutarate/2-oxoacid ferredoxin oxidoreductase subunit alpha: vorB (C7Y71_011785); 2-oxoglutarate/2-oxoacid ferredoxin oxidoreductase subunit beta: C7Y71_011775; pyruvate-ferredoxin/flavodoxin oxidoreductase: nifJ (C7Y71_010770).
  Butanoic acid <=> Butanoylphosphate. ATP + Butanoic acid <=> ADP + Butanoylphosphate (R01688, EC 2.7.2.7). Catalysed by butyrate kinase: buk (C7Y71_006820).
  Glutaconyl-1-CoA => Crotonoyl-CoA. Glutaconyl-1-CoA <=> Crotonoyl-CoA + CO2 (R03028, EC 1.3.8.6, 7.2.4.5). Catalysed by glutaconyl-CoA/methylmalonyl-CoA decarboxylase subunit gamma: C7Y71_005760.
